EMBL GEMs Chitinophaga terrae Kim and Jung 2007 DSM 23920: Mannan Metabolism
Organism: Chitinophaga terrae Kim and Jung 2007 DSM 23920
3 reactions and 1 gene.
The model file names no subsystems; reactions are grouped by the subsystem or pathway that their identifiers have in BiGG, VMH, KEGG or MetaCyc, so a group may be only a fragment of its pathway.

- H2O + Mannotetraose -> D-Mannose + Mannotriose (beta-1,4) in the cytosol. Mannase, encoded by WP_089759719.1.
- H2O + Mannotriose (beta-1,4) -> D-Mannose + Mannobiose (beta-1,4) in the cytosol. Mannase, encoded by WP_089759719.1.
- H2O + Mannobiose (beta-1,4) -> 2 D-Mannose in the cytosol. Mannase, encoded by WP_089759719.1.